Folate metabolism in Parapedobacter koreensis Jip14
Subsystem of AGORA2 Parapedobacter koreensis Jip14, a genome-scale metabolic model of Parapedobacter koreensis Jip14, version 2.01. It holds 21 reactions and 19 genes.
Reactions are grouped by the subsystem they have in other AGORA2 strains.

1. 4-amino-4-deoxychorismate synthase, EC 2.6.1.85
   chorismate + L-glutamine → 4-amino-4-deoxychorismate + L-glutamate  (cytoplasm)
   Genes: Parapedobacter_koreensis_Jip14__.RAST.CDS.2298 or Parapedobacter_koreensis_Jip14__.RAST.CDS.2298 or Parapedobacter_koreensis_Jip14__.RAST.CDS.4702

2. 4-aminobenzoate synthase, EC 4.1.3.38
   4-amino-4-deoxychorismate → 4-Aminobenzoate + H+ + Pyruvate  (cytoplasm)
   Genes: Parapedobacter_koreensis_Jip14__.RAST.CDS.2993

3. dihydropteroate synthase, EC 2.5.1.15
   2-Amino-4-hydroxy-6-hydroxymethyl-7,8-dihydropteridine + 4-Aminobenzoate → Dihydropteroate + H2O  (cytoplasm)
   Genes: Parapedobacter_koreensis_Jip14__.RAST.CDS.776

4. dihydrofolate synthase, EC 6.3.2.12
   ATP + Dihydropteroate + L-glutamate → ADP + 7,8-Dihydrofolate + H+ + phosphate  (cytoplasm)
   Genes: Parapedobacter_koreensis_Jip14__.RAST.CDS.4192 and Parapedobacter_koreensis_Jip14__.RAST.CDS.4192

5. dihydrofolate reductase, EC 1.5.1.3
   7,8-Dihydrofolate + NADP+ ⇌ Folate + NADPH  (cytoplasm)
   Genes: Parapedobacter_koreensis_Jip14__.RAST.CDS.2084 or Parapedobacter_koreensis_Jip14__.RAST.CDS.2879

6. Dihydrofolate Reductase, EC 1.5.1.3
   7,8-Dihydrofolate + H+ + NADPH ⇌ NADP+ + 5,6,7,8-Tetrahydrofolate  (cytoplasm)
   Genes: Parapedobacter_koreensis_Jip14__.RAST.CDS.2084 or Parapedobacter_koreensis_Jip14__.RAST.CDS.2879

7. TetrahydrofolateL-glutamate gamma-ligase (ADP-forming), EC 6.3.2.17
   ATP + L-glutamate + 5,6,7,8-Tetrahydrofolate → ADP + H+ + phosphate + Tetrahydrofolyl-[Glu](2)  (cytoplasm)
   Genes: Parapedobacter_koreensis_Jip14__.RAST.CDS.4192 and Parapedobacter_koreensis_Jip14__.RAST.CDS.4192

8. dihydropteroate synthase, EC 2.5.1.15
   2-Amino-4-hydroxy-6-hydroxymethyl-7,8-dihydropteridine diphosphate + 4-Aminobenzoate → Dihydropteroate + Diphosphate  (cytoplasm)
   Genes: Parapedobacter_koreensis_Jip14__.RAST.CDS.776

9. Folylpolyglutamate Synthetase (10Fthf), EC 6.3.2.17
   10-Formyltetrahydrofolate + ATP + 4 L-glutamate → 10-formyltetrahydrofolate-[Glu](5) + ADP + 3 H2O + H+ + phosphate  (cytoplasm)
   Genes: Parapedobacter_koreensis_Jip14__.RAST.CDS.4192 and Parapedobacter_koreensis_Jip14__.RAST.CDS.4192

10. alkaline phosphatase (Dihydroneopterin), EC 3.1.3.1
   7,8-dihydroneopterin 3-triphosphate(4-) + 3 H2O → Dihydroneopterin + 2 H+ + 3 phosphate  (cytoplasm)
   Genes: Parapedobacter_koreensis_Jip14__.RAST.CDS.3975 or Parapedobacter_koreensis_Jip14__.RAST.CDS.2131 or Parapedobacter_koreensis_Jip14__.RAST.CDS.4583 or Parapedobacter_koreensis_Jip14__.RAST.CDS.3520

11. dihydroneopterin aldolase, EC 4.1.2.25
   Dihydroneopterin → 2-Amino-4-hydroxy-6-hydroxymethyl-7,8-dihydropteridine + glycolaldehyde  (cytoplasm)
   Genes: Parapedobacter_koreensis_Jip14__.RAST.CDS.3118

12. 2-amino-4-hydroxy-6-hydroxymethyldihydropteridine diphosphokinase, EC 2.7.6.3
   2-Amino-4-hydroxy-6-hydroxymethyl-7,8-dihydropteridine + ATP → 2-Amino-4-hydroxy-6-hydroxymethyl-7,8-dihydropteridine diphosphate + AMP + H+  (cytoplasm)
   Genes: Parapedobacter_koreensis_Jip14__.RAST.CDS.1370

13. 5-Formethyltetrahydrofolate Cyclo-Ligase, EC 6.3.3.2
   5-formyltetrahydrofolate(2-) + ATP → ADP + 5,10-Methenyltetrahydrofolate + phosphate  (cytoplasm)
   Genes: Parapedobacter_koreensis_Jip14__.RAST.CDS.1886

14. Methenyltetrahydrofolate Cyclohydrolase, EC 3.5.4.9
   H2O + 5,10-Methenyltetrahydrofolate ⇌ 10-Formyltetrahydrofolate + H+  (cytoplasm)
   Genes: Parapedobacter_koreensis_Jip14__.RAST.CDS.4052 and Parapedobacter_koreensis_Jip14__.RAST.CDS.4052

15. formyltetrahydrofolate deformylase, EC 3.5.1.10
   10-Formyltetrahydrofolate + H2O → Formate + H+ + 5,6,7,8-Tetrahydrofolate  (cytoplasm)
   Genes: Parapedobacter_koreensis_Jip14__.RAST.CDS.1055

16. Methylenetetrahydrofolate Dehydrogenase (NADP), EC 1.5.1.5
   5,10-Methylenetetrahydrofolate + NADP+ ⇌ 5,10-Methenyltetrahydrofolate + NADPH  (cytoplasm)
   Genes: Parapedobacter_koreensis_Jip14__.RAST.CDS.4052 and Parapedobacter_koreensis_Jip14__.RAST.CDS.4052

17. methylenetetrahydrofolate reductase NADPH2, EC 1.5.1.20
   5-Methyltetrahydrofolate + NADP+ ⇌ 2 H+ + 5,10-Methylenetetrahydrofolate + NADPH  (cytoplasm)
   Genes: Parapedobacter_koreensis_Jip14__.RAST.CDS.1581

18. GTP 7, 8-8, 9-Dihydrolase, EC 3.5.4.16
   GTP + H2O → Formamidopyrimidine nucleoside triphosphate  (cytoplasm)
   Genes: Parapedobacter_koreensis_Jip14__.RAST.CDS.3973 or Parapedobacter_koreensis_Jip14__.RAST.CDS.3714

19. Formamidopyrimidine Nucleoside Triphosphate 7, 8-8, 9-Dihydrolase, EC 3.5.4.16
   Formamidopyrimidine nucleoside triphosphate + H2O → 2,5-Diaminopyrimidine nucleoside triphosphate + Formate + H+  (cytoplasm)
   Genes: Parapedobacter_koreensis_Jip14__.RAST.CDS.3973 or Parapedobacter_koreensis_Jip14__.RAST.CDS.3714

20. GTP 7, 8-8, 9-Dihydrolase, EC 3.5.4.16
   2,5-Diaminopyrimidine nucleoside triphosphate → 2,5-Diamino-6-(5-triphosphoryl-3,4-trihydroxy-2-oxopentyl)- amino-4-oxopyrimidine  (cytoplasm)
   Genes: Parapedobacter_koreensis_Jip14__.RAST.CDS.3973 or Parapedobacter_koreensis_Jip14__.RAST.CDS.3714

21. 2-Amino-4-Hydroxy-6- (Erythro-1, 2, 3-Trihydroxypropyl) Dihydropteridine Triphosphate 7, 8-8, 9-Dihydrolase, EC 3.5.4.16
   7,8-dihydroneopterin 3-triphosphate(4-) + H2O → 2,5-Diamino-6-(5-triphosphoryl-3,4-trihydroxy-2-oxopentyl)- amino-4-oxopyrimidine  (cytoplasm)
   Genes: Parapedobacter_koreensis_Jip14__.RAST.CDS.3973 or Parapedobacter_koreensis_Jip14__.RAST.CDS.3714

Genes: Parapedobacter_koreensis_Jip14__.RAST.CDS.2993, Parapedobacter_koreensis_Jip14__.RAST.CDS.2298, Parapedobacter_koreensis_Jip14__.RAST.CDS.4702, Parapedobacter_koreensis_Jip14__.RAST.CDS.3975, Parapedobacter_koreensis_Jip14__.RAST.CDS.2131, Parapedobacter_koreensis_Jip14__.RAST.CDS.4583, Parapedobacter_koreensis_Jip14__.RAST.CDS.3520, Parapedobacter_koreensis_Jip14__.RAST.CDS.2084, Parapedobacter_koreensis_Jip14__.RAST.CDS.2879, Parapedobacter_koreensis_Jip14__.RAST.CDS.4192, Parapedobacter_koreensis_Jip14__.RAST.CDS.3118, Parapedobacter_koreensis_Jip14__.RAST.CDS.776, Parapedobacter_koreensis_Jip14__.RAST.CDS.1886, Parapedobacter_koreensis_Jip14__.RAST.CDS.1055, Parapedobacter_koreensis_Jip14__.RAST.CDS.1370, Parapedobacter_koreensis_Jip14__.RAST.CDS.1581, Parapedobacter_koreensis_Jip14__.RAST.CDS.4052, Parapedobacter_koreensis_Jip14__.RAST.CDS.3973, Parapedobacter_koreensis_Jip14__.RAST.CDS.3714